Siroheme biosynthesis in Undibacter mobilis

Class: Porphyrin-containing compound metabolism. Proteins placed by automatic annotation (unreviewed entries).

Sub-pathway: sirohydrochlorin from precorrin-2
Step 1 of 1: precorrin-2 dehydrogenase (EC 1.3.1.76). Genes: cobA (DXH78_06985, A0A371BDQ3), cobA (DXH78_08445, A0A371BDU9)
  precorrin-2 + NAD(+) = sirohydrochlorin + NADH + 2 H(+) [RHEA:15613]
